Pathway: Caffeine metabolism - Lethenteron reissneri (Far Eastern brook lamprey)
KEGG pathway lrj00232
Organism: Lethenteron reissneri (Far Eastern brook lamprey) (Eukaryotes > Animals > other Vertebrates > Jawless fishes)
Genes are placed on KEGG's reference pathway by orthology. The organism may not use every step.
Class: Metabolism > Biosynthesis of other secondary metabolites

## Reactions
* 1-Methylxanthine => 1-Methyluric acid. 1-Methylxanthine + H2O + Oxygen <=> 1-Methyluric acid + Hydrogen peroxide (R07942, EC 1.17.3.2). Catalysed by xanthine dehydrogenase/oxidase: 133341217, XDH (133341225), 133355247.
* 1,3,7-Trimethyluric acid => 3,6,8-Trimethylallantoin. 1,3,7-Trimethyluric acid + Oxygen + 2 H2O <=> 3,6,8-Trimethylallantoin + CO2 + Hydrogen peroxide (R07981, EC 1.7.3.3). Catalysed by urate oxidase: 133356464.
* 1,7-Dimethylxanthine => 1,7-Dimethyluric acid. 1,7-Dimethylxanthine + Oxygen + H2O <=> 1,7-Dimethyluric acid + Hydrogen peroxide (R07977, EC 1.17.3.2). Catalysed by xanthine dehydrogenase/oxidase: 133341217, XDH, 133355247.
* Theobromine => 3,7-Dimethyluric acid. Theobromine + H2O + Oxygen <=> 3,7-Dimethyluric acid + Hydrogen peroxide (R07978, EC 1.17.3.2). Catalysed by xanthine dehydrogenase/oxidase: 133341217, XDH, 133355247.
* 7-Methylxanthine => 7-Methyluric acid. 7-Methylxanthine + Oxygen + H2O <=> 7-Methyluric acid + Hydrogen peroxide (R07979, EC 1.17.3.2). Catalysed by xanthine dehydrogenase/oxidase: 133341217, XDH, 133355247.
